Organism: Marilutibacter aestuarii. Proteins placed by automatic annotation (unreviewed entries).

Sub-pathway: thiamine phosphate from 4-amino-2-methyl-5-diphosphomethylpyrimidine and 4-methyl-5-(2-phosphoethyl)-thiazole
Step 1 of 1: thiamine phosphate synthase (EC 2.5.1.3). Genes: thiE (FKV25_00370, A0A508ANM2)
  2-(2-carboxy-4-methylthiazol-5-yl)ethyl phosphate + 4-amino-2-methyl-5-(diphosphooxymethyl)pyrimidine + 2 H(+) = thiamine phosphate + CO2 + diphosphate [RHEA:47848]
  2-[(2R,5Z)-2-carboxy-4-methylthiazol-5(2H)-ylidene]ethyl phosphate + 4-amino-2-methyl-5-(diphosphooxymethyl)pyrimidine + 2 H(+) = thiamine phosphate + CO2 + diphosphate [RHEA:47844]
  4-methyl-5-(2-phosphooxyethyl)-thiazole + 4-amino-2-methyl-5-(diphosphooxymethyl)pyrimidine + H(+) = thiamine phosphate + diphosphate [RHEA:22328]

Sub-pathway: thiamine diphosphate from thiamine phosphate
Step 1 of 1: thiamine-phosphate kinase (EC 2.7.4.16). Genes: thiL (FKV25_14725, A0A507ZQW4)
  thiamine phosphate + ATP = thiamine diphosphate + ADP [RHEA:15913]

Not placed at a step:
Member: phosphomethylpyrimidine synthase (EC 4.1.99.17). Genes: thiC (FKV25_00260, A0A508B0S9)
  5-amino-1-(5-phospho-beta-D-ribosyl)imidazole + S-adenosyl-L-methionine = 4-amino-2-methyl-5-(phosphooxymethyl)pyrimidine + CO + 5'-deoxyadenosine + formate + L-methionine + 3 H(+) [RHEA:24840]
Member: thiazole synthase (EC 2.8.1.10). Genes: thiG (FKV25_07770, A0A508A9K2)
  [ThiS sulfur-carrier protein]-C-terminal-Gly-aminoethanethioate + 2-iminoacetate + 1-deoxy-D-xylulose 5-phosphate = [ThiS sulfur-carrier protein]-C-terminal Gly-Gly + 2-[(2R,5Z)-2-carboxy-4-methylthiazol-5(2H)-ylidene]ethyl phosphate + 2 H2O + H(+) [RHEA:26297]
Other members. Genes: thiD (FKV25_12815, A0A508A3F7)

Pathway: thiamine diphosphate biosynthesis (cofactor biosynthesis) in Marilutibacter aestuarii.
